MapMan bin: Secondary metabolism > terpenoids > methylerythritol phosphate (MEP) pathway
Species: Spirodela polyrhiza
Database: MapMan bin assignment (MapMan store resource 545)
Identifier: 9.1.2
Parent bin: Secondary metabolism > terpenoids
Child terms with annotated genes: Secondary metabolism > terpenoids > methylerythritol phosphate (MEP) pathway > 1-deoxy-d-xylulose 5-phosphate import (1); Secondary metabolism > terpenoids > methylerythritol phosphate (MEP) pathway > 1-deoxy-D-xylulose 5-phosphate synthase (DXS) (2); Secondary metabolism > terpenoids > methylerythritol phosphate (MEP) pathway > 1-deoxy-D-xylulose 5-phosphate reductase (DXR) (1); Secondary metabolism > terpenoids > methylerythritol phosphate (MEP) pathway > 4-diphosphocytidyl-2-C-methyl-D-erythritol synthase (1); Secondary metabolism > terpenoids > methylerythritol phosphate (MEP) pathway > 4-diphosphocytidyl-2-C-methyl-D-erythritol kinase (1); Secondary metabolism > terpenoids > methylerythritol phosphate (MEP) pathway > 2-C-methyl-D-erythritol 2,4-cyclodiphosphate synthase (1); Secondary metabolism > terpenoids > methylerythritol phosphate (MEP) pathway > 4-hydroxy-3-methylbut-2-enyl diphosphate synthase (1); Secondary metabolism > terpenoids > methylerythritol phosphate (MEP) pathway > 4-hydroxy-3-methylbut-2-enyl diphosphate reductase (2)

Secondary metabolism > terpenoids > methylerythritol phosphate (MEP) pathway > 1-deoxy-d-xylulose 5-phosphate import (1):
spipo3g0108700

Secondary metabolism > terpenoids > methylerythritol phosphate (MEP) pathway > 1-deoxy-D-xylulose 5-phosphate synthase (DXS) (2):
- spipo27g0018400
- spipo6g0007000

Secondary metabolism > terpenoids > methylerythritol phosphate (MEP) pathway > 1-deoxy-D-xylulose 5-phosphate reductase (DXR) (1):
spipo0g0070700

Secondary metabolism > terpenoids > methylerythritol phosphate (MEP) pathway > 4-diphosphocytidyl-2-C-methyl-D-erythritol synthase (1):
spipo7g0054100

Secondary metabolism > terpenoids > methylerythritol phosphate (MEP) pathway > 4-diphosphocytidyl-2-C-methyl-D-erythritol kinase (1):
- spipo6g0012200

Secondary metabolism > terpenoids > methylerythritol phosphate (MEP) pathway > 2-C-methyl-D-erythritol 2,4-cyclodiphosphate synthase (1):
- spipo11g0017400

Secondary metabolism > terpenoids > methylerythritol phosphate (MEP) pathway > 4-hydroxy-3-methylbut-2-enyl diphosphate synthase (1):
spipo1g0001200

Secondary metabolism > terpenoids > methylerythritol phosphate (MEP) pathway > 4-hydroxy-3-methylbut-2-enyl diphosphate reductase (2):
spipo2g0114700, spipo3g0111700
